# Chromatin organisation > DNA methylation > RNA-directed DNA methylation (RdDM) pathway > RNA polymerase-IV-positioning factor (SHH)

Organism: Zoysia japonica ssp. nagirizaki
Source: MapMan bin assignment (PLAZA 5.0)

Genes assigned to this bin (1):
- Zjn_sc00050.1.g03340.1.sm.mkhc

Identifier: 12.5.1.7
Parent bin: Chromatin organisation > DNA methylation > RNA-directed DNA methylation (RdDM) pathway
